Fe-Mo cofactor biosynthesis in Anaerosacchariphilus polymeriproducens

Class: Cofactor biosynthesis. Proteins placed by automatic annotation (unreviewed entries).

Other members. Genes: nifB (DWV06_12345, A0A371AUC3), nifE (DWV06_12350, A0A371AUD2)
